A KEGG organism pathway
Organism: Actinobacillus delphinicola (Prokaryotes > Bacteria > other Gammaproteobacteria > Actinobacillus)
Genes are placed on KEGG's reference pathway by orthology. The organism may not use every step.

Reaction sequence 1 (genes listed for only part of it):
1. Malonyl-[acyl-carrier protein] => Malonyl-[acp] methyl ester. Reaction R09543. No gene is listed for this step.
2. Malonyl-[acp] methyl ester => 3-Ketoglutaryl-[acp] methyl ester. Malonyl-[acp] methyl ester + Malonyl-[acyl-carrier protein] <=> 3-Ketoglutaryl-[acp] methyl ester + CO2 + Acyl-carrier protein (R10115, EC 2.3.1.179, 2.3.1.41). Catalysed by 3-oxoacyl-[acyl-carrier-protein] synthase I: fabB (NCTC12871_01454), fabF_1 (NCTC12871_01538); 3-oxoacyl-[acyl-carrier-protein] synthase II: fabF_2 (NCTC12871_01541).
3. 3-Ketoglutaryl-[acp] methyl ester => 3-Hydroxyglutaryl-[acp] methyl ester. 3-Ketoglutaryl-[acp] methyl ester + NADPH + H+ <=> 3-Hydroxyglutaryl-[acp] methyl ester + NADP+ (R10116, EC 1.1.1.100). Catalysed by 3-oxoacyl-[acyl-carrier protein] reductase: fabG_1 (NCTC12871_00314), fabG_2 (NCTC12871_01540).
4. 3-Hydroxyglutaryl-[acp] methyl ester => Enoylglutaryl-[acp] methyl ester. 3-Hydroxyglutaryl-[acp] methyl ester <=> Enoylglutaryl-[acp] methyl ester + H2O (R10117, EC 4.2.1.59). Catalysed by 3-hydroxyacyl-[acyl-carrier-protein] dehydratase: fabZ (NCTC12871_01515).
5. Enoylglutaryl-[acp] methyl ester => Glutaryl-[acp] methyl ester. Enoylglutaryl-[acp] methyl ester + NADPH + H+ <=> Glutaryl-[acp] methyl ester + NADP+ (R10118, EC 1.3.1.10). Catalysed by enoyl-[acyl-carrier protein] reductase I: fabI (NCTC12871_01130).
6. Glutaryl-[acp] methyl ester => 3-Ketopimeloyl-[acp] methyl ester. Glutaryl-[acp] methyl ester + Malonyl-[acyl-carrier protein] <=> 3-Ketopimeloyl-[acp] methyl ester + CO2 + Acyl-carrier protein (R10119, EC 2.3.1.179, 2.3.1.41). Catalysed by 3-oxoacyl-[acyl-carrier-protein] synthase I: fabB, fabF_1; 3-oxoacyl-[acyl-carrier-protein] synthase II: fabF_2.
7. 3-Ketopimeloyl-[acp] methyl ester => 3-Hydroxypimeloyl-[acp] methyl ester. 3-Ketopimeloyl-[acp] methyl ester + NADPH + H+ <=> 3-Hydroxypimeloyl-[acp] methyl ester + NADP+ (R10120, EC 1.1.1.100). Catalysed by 3-oxoacyl-[acyl-carrier protein] reductase: fabG_1, fabG_2.
8. 3-Hydroxypimeloyl-[acp] methyl ester => Enoylpimeloyl-[acp] methyl ester. 3-Hydroxypimeloyl-[acp] methyl ester <=> Enoylpimeloyl-[acp] methyl ester + H2O (R10121, EC 4.2.1.59). Catalysed by 3-hydroxyacyl-[acyl-carrier-protein] dehydratase: fabZ.
9. Enoylpimeloyl-[acp] methyl ester => Pimeloyl-[acyl-carrier protein] methyl ester. Enoylpimeloyl-[acp] methyl ester + NADPH + H+ <=> Pimeloyl-[acyl-carrier protein] methyl ester + NADP+ (R10122, EC 1.3.1.10). Catalysed by enoyl-[acyl-carrier protein] reductase I: fabI.
10. Pimeloyl-[acyl-carrier protein] methyl ester => Pimeloyl-[acyl-carrier protein]. Reaction R09725. No gene is listed for this step.

Further reactions:
- Biotin => Biotinyl-5'-AMP. ATP + Biotin <=> Diphosphate + Biotinyl-5'-AMP (R01074, EC 6.3.4.15). Catalysed by BirA family transcriptional regulator, biotin operon repressor / biotin---[acetyl-CoA-carboxylase] ligase: birA (NCTC12871_00117).
- Biotinyl-5'-AMP => Holo-[carboxylase]. Biotinyl-5'-AMP + Apo-[carboxylase] <=> AMP + Holo-[carboxylase] (R05145, EC 6.3.4.15). Catalysed by BirA family transcriptional regulator, biotin operon repressor / biotin---[acetyl-CoA-carboxylase] ligase: birA.

This pathway is Biotin metabolism - Actinobacillus delphinicola.
KEGG pathway adp00780
Class: Metabolism > Metabolism of cofactors and vitamins
